# Redox homeostasis > thiol-based redox regulation > methionine sulfoxide reductase activities > methionine S-enantiomer sulfoxide reductase (MsrA)

Organism: Brachypodium distachyon
Source: MapMan bin assignment (PLAZA 5.0)

Genes assigned to this bin (3):
- LOC100823222 (peptide methionine sulfoxide reductase A2-1)
- LOC100824310 (peptide methionine sulfoxide reductase A4, chloroplastic)
- LOC100832487 (peptide methionine sulfoxide reductase A5)

Identifier: 10.4.4.1
Parent bin: Redox homeostasis > thiol-based redox regulation > methionine sulfoxide reductase activities
